A KEGG organism pathway
Organism: Shewanella chilikensis (Prokaryotes > Bacteria > other Gammaproteobacteria > Shewanella)
Projected from a reference pathway through KEGG orthologs, so not all of it need apply to this organism.

## Reaction sequence 1
Step 1: Acetyl-CoA + Oxaloacetate <=> Citrate. Citrate + CoA <=> Acetyl-CoA + H2O + Oxaloacetate (R00351, EC 2.3.3.1, 2.3.3.5). Catalysed by citrate synthase: GII14_08665; 2-methylcitrate synthase: prpC (GII14_19800).
Step 2: Citrate <=> cis-Aconitate. Citrate <=> cis-Aconitate + H2O (R01325, EC 4.2.1.3). Catalysed by aconitate hydratase: acnA (GII14_17950); aconitate hydratase 2 / 2-methylisocitrate dehydratase: acnB (GII14_02125).
Step 3: cis-Aconitate <=> Isocitrate. Isocitrate <=> cis-Aconitate + H2O (R01900, EC 4.2.1.3). Catalysed by aconitate hydratase: acnA; aconitate hydratase 2 / 2-methylisocitrate dehydratase: acnB.
Step 4: Isocitrate => Glyoxylate. Isocitrate <=> Succinate + Glyoxylate (R00479, EC 4.1.3.1). Catalysed by isocitrate/methylisocitrate lyase: aceA (GII14_08310).
Step 5: Acetyl-CoA + Glyoxylate <=> (S)-Malate. (S)-Malate + CoA <=> Acetyl-CoA + H2O + Glyoxylate (R00472, EC 2.3.3.9). Catalysed by malate synthase: GII14_08305.
Step 6: (S)-Malate <=> Oxaloacetate. (S)-Malate + NAD+ <=> Oxaloacetate + NADH + H+ (R00342, EC 1.1.1.37). Catalysed by malate dehydrogenase: mdh (GII14_04480).

## Reaction sequence 2 (genes listed for only part of it)
Step 1: D-Ribulose 1,5-bisphosphate => 2-Phosphoglycolate + 3-Phospho-D-glycerate. Reaction R03140. No gene is listed for this step.
Step 2: 2-Phosphoglycolate => Glycolate. 2-Phosphoglycolate + H2O <=> Glycolate + Orthophosphate (R01334, EC 3.1.3.18). Catalysed by phosphoglycolate phosphatase: GII14_01375, GII14_12690.
Step 3: Glycolate + Oxygen <=> Glyoxylate + Hydrogen peroxide. Reaction R00475. No gene is listed for this step.
Step 4: Hydrogen peroxide => Oxygen. 2 Hydrogen peroxide <=> Oxygen + 2 H2O (R00009, EC 1.11.1.6). Catalysed by catalase: GII14_02545, GII14_08170, GII14_17840.
Step 5: From the product of step 3: Glyoxylate + L-Glutamate => 2-Oxoglutarate + Glycine. Glycine + 2-Oxoglutarate <=> Glyoxylate + L-Glutamate (R00372, EC 2.6.1.44). Catalysed by alanine-glyoxylate transaminase / serine-glyoxylate transaminase / serine-pyruvate transaminase: GII14_20090.
- Alternative to step 5: Glyoxylate => Glycine. L-Alanine + Glyoxylate <=> Pyruvate + Glycine (R00369, EC 2.6.1.44). Catalysed by alanine-glyoxylate transaminase / serine-glyoxylate transaminase / serine-pyruvate transaminase: GII14_20090.
Step 6: Glycine => L-Serine. 5,10-Methylenetetrahydrofolate + Glycine + H2O <=> Tetrahydrofolate + L-Serine (R00945, EC 2.1.2.1). Catalysed by glycine hydroxymethyltransferase: GII14_06905.
Step 7: L-Serine + Glyoxylate <=> Hydroxypyruvate + Glycine (R00588, EC 2.6.1.45). Catalysed by alanine-glyoxylate transaminase / serine-glyoxylate transaminase / serine-pyruvate transaminase: GII14_20090.
Step 8: Hydroxypyruvate => D-Glycerate. D-Glycerate + NAD+ <=> Hydroxypyruvate + NADH + H+ (R01388, EC 1.1.1.29). Catalysed by glycerate dehydrogenase: GII14_16970.
Step 9: D-Glycerate => 3-Phospho-D-glycerate. Reaction R01514. No gene is listed for this step.
Step 10: From the product of step 7: Glycine => Ammonia. Glycine + Tetrahydrofolate + NAD+ <=> 5,10-Methylenetetrahydrofolate + Ammonia + CO2 + NADH + H+ (R01221, EC 1.4.1.27). Catalysed by glycine cleavage system P protein (glycine dehydrogenase): gcvP (GII14_04035); dihydrolipoyl dehydrogenase: lpdA (GII14_02100); glycine cleavage system T protein (aminomethyltransferase): gcvT (GII14_04025); glycine cleavage system H protein: gcvH (GII14_04030).

## Further reactions
- Acetyl-CoA => Acetoacetyl-CoA. 2 Acetyl-CoA <=> CoA + Acetoacetyl-CoA (R00238, EC 2.3.1.9). Catalysed by acetyl-CoA C-acetyltransferase: GII14_09020.
- Formate <=> CO2. Formate + NAD+ <=> H+ + CO2 + NADH (R00519, EC 1.17.1.9). Catalysed by formate dehydrogenase major subunit: GII14_18055, GII14_21400, GII14_21420; formate dehydrogenase iron-sulfur subunit: fdxH (GII14_02395), GII14_21395, GII14_21415; formate dehydrogenase subunit gamma: GII14_01490, GII14_02400, GII14_19205, GII14_21390, GII14_21410.
- Glycolate <=> Glyoxylate. Glycolate + NAD+ <=> Glyoxylate + NADH + H+ (R00717, EC 1.1.1.29). Catalysed by glycerate dehydrogenase: GII14_16970.
- L-Glutamate => L-Glutamine. ATP + L-Glutamate + Ammonia <=> ADP + Orthophosphate + L-Glutamine (R00253, EC 6.3.1.2). Catalysed by glutamine synthetase: GII14_16555, GII14_20555.
- D-Glycerate => 2-Phospho-D-glycerate. D-Glycerate + ATP <=> 2-Phospho-D-glycerate + ADP (R08572, EC 2.7.1.165). Catalysed by glycerate 2-kinase: GII14_14315.
- Acetate => Acetyl-CoA. ATP + Acetate + CoA <=> AMP + Diphosphate + Acetyl-CoA (R00235, EC 6.2.1.1). Catalysed by acetyl-CoA synthetase: acs (GII14_10125).
- 4-Hydroxy-2-oxoglutarate <=> Pyruvate + Glyoxylate (R00470, EC 4.1.3.42). Catalysed by 2-dehydro-3-deoxyphosphogluconate aldolase / (4S)-4-hydroxy-2-oxoglutarate aldolase: eda (GII14_12440).
- N-Formylderivatives => Formate. 10-Formyltetrahydrofolate + H2O <=> Formate + Tetrahydrofolate (R00944, EC 3.5.1.10). Catalysed by formyltetrahydrofolate deformylase: purU (GII14_15480).

## Compounds on the reference map, across all species
Oxygen; CO2; Ammonia; Pyruvate; Acetyl-CoA; L-Glutamate; 2-Oxoglutarate; Hydrogen peroxide; Acetate; Oxaloacetate; Glycine; Succinate; Glyoxylate; L-Aspartate; Formate; L-Glutamine; L-Serine; Succinyl-CoA; Propanoyl-CoA; Glycerone phosphate; Butanoyl-CoA; (S)-Malate; Citrate; Glycolate; Hydroxypyruvate; 3-Phospho-D-glycerate; Oxalate; D-Glycerate; Glycolaldehyde; Isocitrate; Oxalyl-CoA; Acetoacetyl-CoA; cis-Aconitate; meso-Tartaric acid; 2-Phospho-D-glycerate; (S)-Methylmalonyl-CoA; Formyl-CoA; Crotonoyl-CoA; Pentanoyl-CoA; (R,R)-Tartaric acid; Dihydroxyfumarate; 2-Phosphoglycolate; 4-Hydroxy-2-oxoglutarate; 2-Hydroxy-3-oxopropanoate; D-Ribulose 1,5-bisphosphate; (R)-Methylmalonyl-CoA; Ethylene glycol; Mesaconate; 3-Ethylmalate; 3-Oxalomalate; 3-Propylmalate; Formyl phosphate; 2-Hydroxy-3-oxoadipate; 2-Hydroxy-3-oxosuccinate; trans-2,3-Epoxysuccinate; (R)-3-Hydroxybutanoyl-CoA; L-threo-3-Methylaspartate; L-Malyl-CoA; Iminoaspartate; L-erythro-3-Methylmalyl-CoA; 2-Methylfumaryl-CoA; N-Formylderivatives; (2S)-Ethylmalonyl-CoA; (2S)-Methylsuccinyl-CoA; D-erythro-3-Hydroxyaspartate; (2R)-Ethylmalonyl-CoA; D-Ribulose 1-phosphate

Name of this pathway: Glyoxylate and dicarboxylate metabolism - Shewanella chilikensis
KEGG pathway schk00630
Class: Metabolism > Carbohydrate metabolism

## Modules complete in this genome
- Glyoxylate cycle (M00012)
- Glycine cleavage system (M00621)

## Related pathways
- Glycolysis / Gluconeogenesis; Citrate cycle (TCA cycle); Pentose phosphate pathway; Ascorbate and aldarate metabolism; Fatty acid degradation; Purine metabolism; Alanine, aspartate and glutamate metabolism; Glycine, serine and threonine metabolism; Cysteine and methionine metabolism; Pyruvate metabolism; Carbon fixation by Calvin cycle; Vitamin B6 metabolism; Nitrogen metabolism
